Organism: Metallosphaera sedula DSM 5348. Proteins placed by automatic annotation (unreviewed entries).

Sub-pathway: carbamoyl phosphate from bicarbonate
Step 1 of 1: carbamoyl-phosphate synthase (glutamine-hydrolyzing) (EC 6.3.5.5); carbamoyl-phosphate synthase (ammonia) (EC 6.3.4.16). Genes: carB (Msed_1990, A4YI78)
  hydrogencarbonate + L-glutamine + 2 ATP + H2O = carbamoyl phosphate + L-glutamate + 2 ADP + phosphate + 2 H(+) [RHEA:18633]
  hydrogencarbonate + NH4(+) + 2 ATP = carbamoyl phosphate + 2 ADP + phosphate + 2 H(+) [RHEA:18029]

Sub-pathway: L-arginine from L-ornithine and carbamoyl phosphate
Step 3 of 3: argininosuccinate lyase (EC 4.3.2.1). Genes: argH (Msed_1988, A4YI76)
  2-(N(omega)-L-arginino)succinate = fumarate + L-arginine [RHEA:24020]

Not placed at a step:
Member: [amino group carrier protein]-gamma-(L-lysyl)-L-glutamate aminotransferase (EC 2.6.1.118); [amino-group carrier protein]-gamma-(L-ornithyl)-L-glutamate aminotransferase (EC 2.6.1.124). Genes: lysJ (Msed_0169, A4YD44)
  [amino-group carrier protein]-C-terminal-gamma-(L-lysyl)-L-glutamate + 2-oxoglutarate = [amino-group carrier protein]-C-terminal-N-(1-carboxy-5-oxopentan-1-yl)-L-glutamine + L-glutamate [RHEA:41952]
  [amino-group carrier protein]-C-terminal-gamma-(L-ornithyl)-L-glutamate + 2-oxoglutarate = [amino-group carrier protein]-C-terminal-gamma-(L-glutamyl-5-semialdehyde)-L-glutamate + L-glutamate [RHEA:52672]
Member: [amino group carrier protein]-lysine hydrolase (EC 3.5.1.130); [amino group carrier protein]-ornithine hydrolase (EC 3.5.1.132). Genes: lysK (Msed_0170, A4YD45)
  [amino-group carrier protein]-C-terminal-gamma-(L-lysyl)-L-glutamate + H2O = [amino-group carrier protein]-C-terminal-L-glutamate + L-lysine [RHEA:48684]
  [amino-group carrier protein]-C-terminal-gamma-(L-ornithyl)-L-glutamate + H2O = [amino-group carrier protein]-C-terminal-L-glutamate + L-ornithine [RHEA:52676]
Member: [amino-group carrier protein]-5-phospho-L-glutamate reductase (EC 1.2.1.106); [amino-group carrier protein]-6-phospho-L-2-aminoadipate reductase (EC 1.2.1.103). Genes: lysY (Msed_0164, A4YD39)
  [amino-group carrier protein]-C-terminal-gamma-(L-glutamyl-5-semialdehyde)-L-glutamate + phosphate + NADP(+) = [amino-group carrier protein]-C-terminal-gamma-(5-phospho-L-glutamyl)-L-glutamate + NADPH + H(+) [RHEA:52668]
  [amino-group carrier protein]-C-terminal-N-(1-carboxy-5-oxopentan-1-yl)-L-glutamine + phosphate + NADP(+) = [amino-group carrier protein]-C-terminal-N-(1-carboxy-5-phosphooxy-5-oxopentan-1-yl)-L-glutamine + NADPH + H(+) [RHEA:41948]

Pathway: L-arginine biosynthesis (amino-acid biosynthesis) in Metallosphaera sedula DSM 5348.
